# Homologous recombination - Bacillus cabrialesii
KEGG pathway bcab03440
Organism: Bacillus cabrialesii (Prokaryotes > Bacteria > Bacilli > Bacillus)
Derived from the reference map by orthology, which does not show that the pathway is active here.
Class: Genetic Information Processing > Replication and repair

Homologous recombination (HR) is essential for the accurate repair of DNA double-strand breaks (DSBs), potentially lethal lesions. HR takes place in the late S-G2 phase of the cell cycle and involves the generation of a single-stranded region of DNA, followed by strand invasion, formation of a Holliday junction, DNA synthesis using the intact strand as a template, branch migration and resolution. It is investigated that RecA/Rad51 family proteins play a central role. The breast cancer susceptibility protein Brca2 and the RecQ helicase BLM (Bloom syndrome mutated) are tumor suppressors that maintain genome integrity, at least in part, through HR.

Genes:
recJ (EFK13_14020): single-stranded-DNA-specific exonuclease RecJ [K07462; EC 3.1.-.-]
ssbB (EFK13_18660): single-stranded DNA-binding protein SsbB [K03111]
ssbA (EFK13_20975): single-stranded DNA-binding protein SsbA [K03111]
recF (EFK13_00020): DNA replication/repair protein RecF [K03629]
recO (EFK13_12850): DNA repair protein RecO [K03584]
recR (EFK13_00145): recombination protein RecR [K06187]
recA (EFK13_09290): recombinase RecA [K03553]
polA (EFK13_14795): DNA polymerase I [K02335; EC 2.7.7.7]
ruvA (EFK13_14085): Holliday junction branch migration protein RuvA [K03550]
ruvB (EFK13_14080): Holliday junction branch migration DNA helicase RuvB [K03551; EC 5.6.2.4]
recG (EFK13_08760): ATP-dependent DNA helicase RecG [K03655; EC 5.6.2.4]
EFK13_13940: ATP-dependent RecD-like DNA helicase [K03581; EC 3.1.11.5]
dnaE (EFK13_14865): DNA polymerase III subunit alpha [K02337; EC 2.7.7.7]
EFK13_09120: PolC-type DNA polymerase III [K03763; EC 2.7.7.7]
dnaN (EFK13_00010): DNA polymerase III subunit beta [K02338; EC 2.7.7.7]
dnaX (EFK13_00135): DNA polymerase III subunit gamma/tau [K02343; EC 2.7.7.7]
holA (EFK13_12995): DNA polymerase III subunit delta [K02340; EC 2.7.7.7]
holB (EFK13_00220): DNA polymerase III subunit delta' [K02341; EC 2.7.7.7]
priA (EFK13_08680): primosomal protein N' [K04066; EC 5.6.2.4]
